Organism: Mus musculus (translated from human by orthology)
Evidence: text mining, prediction, high-throughput screens or automatic expansion of pathway diagrams; not curated as such by hand

Text-mined or predicted regulation:
E2f4 (Transcription factor E2F4) regulates transcription of [this gene product] [HTRIdb, PAZAR, DoRothEA confidence D; PMID 17531812]
Transcription factors without a cited paper, each regulates transcription of [this gene product]: Ctcf, E2f1, Ets1, Foxa1, Gata2, Gata3, Sox2, Stat1 [PAZAR, DoRothEA confidence D]; Gabpa [ENCODE-proximal]; Glyr1, Nr2c2, Pou4f2, Snapc4 [ReMap, DoRothEA confidence D]

Target: Slf1
Identifier: Q8R3P9
Protein name: SMC5-SMC6 complex localization factor protein 1